One subsystem of EMBL GEMs Mastigocladopsis repens PCC 10914, a genome-scale metabolic model of Mastigocladopsis repens PCC 10914: 14 reactions and 20 genes.
The model file names no subsystems; reactions are grouped by the subsystem or pathway that their identifiers have in BiGG, VMH, KEGG or MetaCyc, so a group may be only a fragment of its pathway.

- ATP [cytosol] + H2O [cytosol] + Calcium [extracellular space] → ADP [cytosol] + Calcium [cytosol] + H+ [cytosol] + Phosphate [cytosol]. Calcium transport via ABC system (EC 3.6.3.8), encoded by WP_017315042.1.
- 0.5 O2 + Plastoquinol → H2O + Plastoquinone in the periplasm. Cytochrome oxidase bd (plastocianine-8  2 protons) (periplasm), encoded by WP_017315157.1 and WP_026082378.1.
- H+ + Nicotinamide adenine dinucleotide - reduced + Ubiquinone-8 → Nicotinamide adenine dinucleotide + Ubiquinol-8 in the cytosol. NADH dehydrogenase (ubiquinone-8 ), encoded by WP_017318694.1 or WP_017319118.1.
- H+ + Nicotinamide adenine dinucleotide phosphate - reduced + Ubiquinone-8 → Nicotinamide adenine dinucleotide phosphate + Ubiquinol-8 in the cytosol. NADPH Quinone Reductase (Ubiquinone-8), encoded by WP_017314795.1 or WP_017319157.1.
- H+ + Menaquinone 8 + Nicotinamide adenine dinucleotide phosphate - reduced → Menaquinol 8 + Nicotinamide adenine dinucleotide phosphate in the cytosol. NADPH Quinone Reductase (Menaquinone-8), encoded by WP_017314795.1.
- 2-Demethylmenaquinone 8 + H+ + Nicotinamide adenine dinucleotide phosphate - reduced → 2-Demethylmenaquinol 8 + Nicotinamide adenine dinucleotide phosphate in the cytosol. NADPH Quinone Reductase (2-Demethylmenaquinone-8), encoded by WP_017314795.1.
- Nicotinamide adenine dinucleotide + Nicotinamide adenine dinucleotide phosphate - reduced → Nicotinamide adenine dinucleotide - reduced + Nicotinamide adenine dinucleotide phosphate in the cytosol. NAD transhydrogenase (EC 1.6.1.3), encoded by WP_017316757.1 and WP_017316758.1 and WP_017316759.1.
- H2O + Pyruvate + Ubiquinone-8 → Acetate + CO2 + Ubiquinol-8 in the cytosol. Pyruvate oxidase, encoded by WP_017317588.1.
- H+ + Nicotinamide adenine dinucleotide phosphate - reduced + Ubiquinone → Nicotinamide adenine dinucleotide phosphate + Ubiquinol in the cytosol. QRr, encoded by WP_017313980.1.
- Ubiquinone-8 + Succinate → Fumarate + Ubiquinol-8 in the cytosol. Succinate dehydrogenase (irreversible), encoded by WP_017316031.1 and WP_017316774.1.
- Ubiquinol-8 [cytosol] + Tetrathionate [periplasm] → Ubiquinone-8 [cytosol] + 2 H+ [periplasm] + 2 Thiosulfate [periplasm]. Tetrathionate Dehydrogenase ubiquinone 8  periplasm, no gene assigned.
- H+ + Nicotinamide adenine dinucleotide phosphate - reduced + Oxidized thioredoxin → Nicotinamide adenine dinucleotide phosphate + Reduced thioredoxin in the cytosol. Thioredoxin reductase (NADPH) (EC 1.8.1.9), encoded by WP_017314211.1 or WP_017314897.1 or WP_017317714.1.
- 2 H+ [cytosol] + Plastoquinol [periplasm] + 2 Ferricytochrome c6 [periplasm] → 4 H+ [periplasm] + Plastoquinone [periplasm] + 2 Ferrocytochrome c6 [periplasm]. Cytochrome b6/f complex periplasm, no gene assigned.
- 4 H+ [cytosol] + 0.5 O2 [periplasm] + 2 Ferrocytochrome c6 [periplasm] → 2 H+ [periplasm] + H2O [periplasm] + 2 Ferricytochrome c6 [periplasm]. Cytochrome c oxidase, synechocystis (2 protons), encoded by WP_017319235.1 and WP_017319236.1 and WP_017319237.1.

Subsystem: Oxidative Phosphorylation